Glyoxylate and dicarboxylate metabolism - Ureaplasma parvum serovar 3 ATCC 700970
KEGG pathway uur00630
Organism: Ureaplasma parvum serovar 3 ATCC 700970 (Prokaryotes > Bacteria > Mycoplasmatota > Ureaplasma)
Genes are placed on KEGG's reference pathway by orthology. The organism may not use every step.
Class: Metabolism > Carbohydrate metabolism

## Reactions
  2-Phosphoglycolate => Glycolate. 2-Phosphoglycolate + H2O <=> Glycolate + Orthophosphate (R01334, EC 3.1.3.18). Catalysed by phosphoglycolate phosphatase: gph (UU115).
